Organism: Homo sapiens

Components:
- ZFYVE9 (Zinc finger FYVE domain-containing protein 9, UniProt O95405)
- SMAD3 (SMAD family member 3, UniProt P84022)
- SMAD2 (SMAD family member 2, UniProt Q15796)

hu.MAP: huMAP3_00500.1
Evidence: machine learning method evidence used in automatic assertion (ECO:0008004)

Complex: Predicted complex SMAD2-SMAD3-ZFYVE9
Complex Portal accession: CPX-21443